Organism: Gallus gallus. Proteins placed by automatic annotation (unreviewed entries).

Other members. Genes: RCJMB04_17o18 (Q5ZJI2)

Pathway: 5-methoxycarbonylmethyl-2-thiouridine-tRNA biosynthesis (trna modification) in Gallus gallus.
